# DNA replication - Encephalitozoon intestinalis
KEGG pathway ein03030
Organism: Encephalitozoon intestinalis (Eukaryotes > Fungi > Fungi incertae sedis > Microsporidia)
Projected from a reference pathway through KEGG orthologs, so not all of it need apply to this organism.
Only part of this genome's gene assignments is listed here.
Class: Genetic Information Processing > Replication and repair

Genes
* Eint_090730: DNA polymerase delta regulatory subunit B [K02328]
* Eint_030970: flap endonuclease-1 [K04799; EC 3.1.-.-]
* Eint_060270: replication factor A protein 2 [K10739]
* Eint_030580: ribonuclease HII [K10743; EC 3.1.26.4]
* Eint_020630: DNA replication factor C small subunit [K10755]
